One subsystem of 2529381.3 (emmamglass/ProbioticsAndWomensHealth), a genome-scale metabolic model of Enterobacter wuhouensis: 21 reactions and 32 genes.
The model file names no subsystems; reactions are grouped by the subsystem or pathway that their identifiers have in BiGG, VMH, KEGG or MetaCyc, so a group may be only a fragment of its pathway.
Identifiers like enc:ECL_03912 are KEGG genes, often of other species, which seem to stand in for this genome's matching genes.

1. L-Aspartate Oxidase, EC 1.4.3.16
   O2 + L-Aspartate -> Iminoaspartate + H2O2  (cytosol)
   Genes: enc:ECL_03912

2. Quinolinate Synthase, EC 2.5.1.72
   Glycerone-phosphate + Iminoaspartate -> Quinolinate + 2 H2O + Phosphate + H+  (cytosol)
   Genes: end:A4308_10475 or saga:M5M_19155

3. L-aspartate:NADP+ oxidoreductase (deaminating), EC 1.4.1.21
   NADP + L-Aspartate <-> NADPH + H+ + Iminoaspartate  (cytosol)
   Genes: ebg:FAI37_10705

4. L-aspartate:NAD+ oxidoreductase (deaminating), EC 1.4.1.21
   NAD + L-Aspartate <-> NADH + H+ + Iminoaspartate  (cytosol)
   Genes: ebg:FAI37_10705

5. 2,6-dihydroxypseudooxynicotinehydrolase, EC 3.7.1.-, 3.7.1.19
   2,6-Dihydroxypseudooxynicotine + H2O <-> 4-Methylaminobutyrate + 2,6-Dihydroxypyridine + H+  (cytosol)
   Genes: arx:ARZXY2_4560

6. NAD diphosphatase, EC 3.6.1.22, 3.6.1.9
   H2O + NAD -> AMP + 2 H+ + Nicotinamide ribonucleotide  (cytosol)
   Genes: mpa:MAP_3299c or ecli:ECNIH5_01485 or pmuc:ING2E5A_2393 or ebg:FAI37_11270

7. Atp:Nicotinamide-Nucleotide Adenylyltransferase, Nucleus, EC 2.7.7.1, 2.7.7.18
   Nicotinamide ribonucleotide + ATP <-> NAD + PPi  (cytosol)
   Genes: gdj:Gdia_1083 or eclz:LI64_03290 or enc:ECL_03057

8. Nicotinamide-D-ribonucleotide amidohydrolase, EC 3.5.1.42
   H2O + Nicotinamide ribonucleotide <-> NH3 + Nicotinate ribonucleotide  (cytosol)
   Genes: spl:Spea_0223 or eclz:LI64_16405 or pgz:C2E15_01340

9. Nicotinate Phosphoribosyltransferase, EC 2.4.2.11
   Nicotinate ribonucleotide + PPi <-> PRPP + Niacin  (cytosol)
   Genes: aaxa:NCTC10138_01451 or ecli:ECNIH5_07580

10. Nicotinamidase, EC 3.5.1.19, 3.5.1.4
   Nicotinamide + H2O <-> NH3 + Niacin  (cytosol)
   Genes: amo:Anamo_1011 or eau:DI57_09975

11. Nicotinate D-ribonucleoside:orthophosphate ribosyltransferase, EC 2.4.2.1
   Nicotinate D-ribonucleoside + Phosphate <-> H+ + Niacin + Ribose 1-phosphate  (cytosol)
   Genes: enx:NI40_003085 or apv:Apar_0977

12. N-Ribosylnicotinamide:orthophosphate ribosyltransferase, EC 2.4.2.1
   N-Ribosylnicotinamide + Phosphate <-> H+ + Nicotinamide + Ribose 1-phosphate  (cytosol)
   Genes: enx:NI40_003085 or apv:Apar_0977

13. Atp:Nicotinamide-Nucleotide Adenylyltransferase, Nucleus, EC 2.7.7.1, 2.7.7.18
   ATP + Nicotinate ribonucleotide -> Deamido-NAD + PPi  (cytosol)
   Genes: gdj:Gdia_1083 or eclz:LI64_03290 or enc:ECL_03057

14. Nad(+) Synthetase, EC 6.3.1.5, 6.3.5.1
   ATP + NH3 + Deamido-NAD -> NAD + PPi + AMP + 2 H+  (cytosol)
   Genes: ecle:ECNIH2_09665

15. Deamino-NAD+ nucleotidohydrolase, EC 3.6.1.22, 3.6.1.9
   H2O + Deamido-NAD <-> AMP + 2 H+ + Nicotinate ribonucleotide  (cytosol)
   Genes: mpa:MAP_3299c or ecli:ECNIH5_01485 or pmuc:ING2E5A_2393 or ebg:FAI37_11270

16. Nicotinate D-ribonucleotide phosphohydrolase, EC 3.1.3.5
   H2O + Nicotinate ribonucleotide -> Phosphate + Nicotinate D-ribonucleoside  (cytosol)
   Genes: enl:A3UG_03195 or bih:BIP78_1623 or eas:Entas_4095 or eclz:LI64_16735 or ecls:LI67_006205

17. ATP:N-ribosylnicotinamide 5'-phosphotransferase, EC 2.7.1.22
   ATP + N-Ribosylnicotinamide <-> ADP + H+ + Nicotinamide ribonucleotide  (cytosol)
   Genes: eclz:LI64_03290

18. Nicotinamide ribonucleotide phosphohydrolase, EC 3.1.3.5
   H2O + Nicotinamide ribonucleotide <-> Phosphate + N-Ribosylnicotinamide  (cytosol)
   Genes: enl:A3UG_03195 or bih:BIP78_1623 or eas:Entas_4095 or eclz:LI64_16735 or ecls:LI67_006205

19. N-ribosylnicotinamide ribohydrolase, EC 3.2.2.-, 3.2.2.1
   H2O + N-Ribosylnicotinamide -> beta-D-Ribofuranose + H+ + Nicotinamide  (cytosol)
   Genes: maru:FIU81_09755

20. Nad(P)(+) Transhydrogenase (B-Specific), EC 1.6.1.1, 1.6.1.2, 1.6.1.3
   NAD + NADPH <-> NADH + NADP  (cytosol)
   Genes: ecle:ECNIH2_22855 or eas:Entas_1866 or echg:FY206_11265

21. Rxnbwi-19.X, EC 2.7.1.23
   ATP + NAD <-> NADP + ADP + H+  (cytosol)
   Genes: ecle:ECNIH2_17485

Subsystem: Nicotinate and nicotinamide metabolism